Energy Metabolism in Blautia schinkii DSM 10518
Subsystem of EMBL GEMs Blautia schinkii DSM 10518, a genome-scale metabolic model of Blautia schinkii DSM 10518. It holds 7 reactions and 10 genes.
The model file names no subsystems; reactions are grouped by the subsystem or pathway that their identifiers have in BiGG, VMH, KEGG or MetaCyc, so a group may be only a fragment of its pathway.

- 2 Fe3+ [extracellular space] + Ubiquinol [cytosol] => 2 Fe2+ [extracellular space] + 2 H+ [extracellular space] + Ubiquinone [cytosol]. Quinon:iron(III) oxidoreductase, no gene assigned.
- 3 H+ [cytosol] + NADH [cytosol] + Ubiquinone [cytosol] => NAD+ [cytosol] + 2 H+ [extracellular space] + Ubiquinol [cytosol]. NADH dehydrogenase, encoded by WP_044941078.1 or WP_044941080.1 or WP_044941088.1.
- FADH2 + Ubiquinone => FAD + Ubiquinol in the cytosol. Succinate dehydrogenase cytochrome b, encoded by WP_044939592.1.
- 3 H+ + NADH + Ferredoxin (reduced form 4:2) => 2 H2 + NAD+ + Ferredoxin (oxidized form 4:2) in the cytosol. Ferredoxin NADH linked hydrogenase, encoded by (WP_044940877.1 and WP_044941061.1 and WP_044941063.1) or (WP_044941078.1 and WP_044941080.1 and WP_044941088.1).
- 2 H2 + NADP+ + Ferredoxin (oxidized form 4:2) <=> 3 H+ + NADPH + Ferredoxin (reduced form 4:2) in the cytosol. Ferredoxin NADPH linked hydrogenase, encoded by WP_044941078.1 and WP_044941080.1 and WP_044941088.1.
- NADH + 2 Rubredoxin oxidized => H+ + NAD+ + 2 Rubredoxin reduced in the cytosol. Rubredoxin oxidoreductase, encoded by WP_044948255.1 and WP_084171958.1.
- 4 H+ + O2 + 4 Rubredoxin reduced => 2 H2O + 4 Rubredoxin oxidized in the cytosol. Rubredoxin oxygen reductase, encoded by WP_044945611.1 and WP_084171958.1.

Genes: WP_044940877.1, WP_044941061.1, WP_044941063.1, WP_044941078.1, WP_044941080.1, WP_044941088.1, WP_044948255.1, WP_084171958.1, WP_044945611.1, WP_044939592.1